Organism: Novosphingobium nitrogenifigens DSM 19370. Proteins placed by automatic annotation (unreviewed entries).

Other members. Genes: Y88_0028 (F1Z4T3), Y88_0011 (F1Z4V0), Y88_0010 (F1Z4V1)

Pathway: Fe-Mo cofactor biosynthesis (cofactor biosynthesis) in Novosphingobium nitrogenifigens DSM 19370.
